Proline degradation in Desulfarculus baarsii DSM 2075

Genome GCF_000143965.1 (Thermodesulfobacteriota); 2 of 2 orthologous groups present.

- AdhE, Succinate-semialdehyde dehydrogenase (COG1012; EC 1.2.1.16): DEBA_RS16895 (WP_013258080.1, 886 aa)
- PutA, Proline dehydrogenase (COG0506; EC 1.5.5.2): DEBA_RS00045 (WP_013256844.1, 489 aa)
